A KEGG organism pathway
Organism: Chondrus crispus (carragheen) (Eukaryotes > Plants > Red algae > Florideophyceae)
Derived from the reference map by orthology, which does not show that the pathway is active here.
Only part of this genome's gene assignments is listed here.

Genes:
- CHC_T00009580001: isocitrate dehydrogenase [K00031; EC 1.1.1.42]
- CHC_T00006216001: hypothetical protein [K00106; EC 1.17.1.4, 1.17.3.2]
- CHC_T00007910001: hypothetical protein [K00232; EC 1.3.3.6]
- CHC_T00008400001: acyl-CoA oxidase [K00232; EC 1.3.3.6]
- CHC_T00008478001: Acyl-COA oxydase [K00232; EC 1.3.3.6]
- CHC_T00008935001: acyl-CoA oxidase [K00232; EC 1.3.3.6]
- CHC_T00009142001: acyl-CoA oxidase [K00232; EC 1.3.3.6]
- CHC_T00009531001: acyl-CoA oxidase [K00232; EC 1.3.3.6]
- CHC_T00003462001: hypothetical protein [K00477; EC 1.14.11.18]
- CHC_T00004158001: hypothetical protein [K01640; EC 4.1.3.4]
- CHC_T00008500001: acid-thiol ligase [K01897; EC 6.2.1.3]
- CHC_T00009428001: long-chain-fatty-acid-CoA ligase [K01897; EC 6.2.1.3]
- CHC_T00000276001: hypothetical protein [K03426; EC 3.6.1.22]
- CHC_T00007915001: hypothetical protein [K03781; EC 1.11.1.6]
- CHC_T00003067001: hypothetical protein [K04564; EC 1.15.1.1]
- CHC_T00005214001: hypothetical protein [K04564; EC 1.15.1.1]
- CHC_T00008473001: potential copper-zinc superoxide dismutase, CuZn SOD1 [K04565; EC 1.15.1.1]
- CHC_T00010182001: potential copper-zinc superoxide dismutase, CuZn SOD2 [K04565; EC 1.15.1.1]
- CHC_T00009461001: ATP-binding cassette, sub-family D (ALD), member 3 [K05677; EC 7.6.2.4]
- CHC_T00007927001: hypothetical protein [K05678; EC 7.6.2.8]
- CHC_T00004702001: hypothetical protein [K11517; EC 1.1.3.15]
- CHC_T00003584001: hypothetical protein [K13345]

Name of this pathway: Peroxisome - Chondrus crispus (carragheen)
KEGG pathway ccp04146
Class: Cellular Processes > Transport and catabolism

Peroxisomes are essential organelles that play a key role in redox signalling and lipid homeostasis. They contribute to many crucial metabolic processes such as fatty acid oxidation, biosynthesis of ether lipids and free radical detoxification. The biogenesis of peroxisomes starts with the early peroxins PEX3, PEX16 and PEX19 and proceeds via several steps. The import of membrane proteins into peroxisomes needs PEX19 for recognition, targeting and insertion via docking at PEX3. Matrix proteins in the cytosol are recognized by peroxisomal targeting signals (PTS) and transported to the docking complex at the peroxisomal membrane. Peroxisomes' deficiencies lead to severe and often fatal inherited peroxisomal disorders (PD). PDs are usually classified in two groups. The first group is disorders of peroxisome biogenesis which include Zellweger syndrome, and the second group is single peroxisomal enzyme deficiencies.
